A KEGG organism pathway
Organism: Thalassoglobus polymorphus (Prokaryotes > Bacteria > Planctomycetota > Thalassoglobus)
The steps and any description are KEGG's general ones. This genome's genes are matched to them by orthology.

Reactions:
- 3-Oxohexanoyl-CoA <=> Butanoyl-CoA + Acetyl-CoA. Acetyl-CoA + Butanoyl-CoA <=> CoA + 3-Oxohexanoyl-CoA (R01177, EC 2.3.1.9). Catalysed by acetyl-CoA C-acetyltransferase: thlA (Mal48_44610).
- Acetoacetyl-CoA <=> Acetyl-CoA. 2 Acetyl-CoA <=> CoA + Acetoacetyl-CoA (R00238, EC 2.3.1.9). Catalysed by acetyl-CoA C-acetyltransferase: thlA.
- Acyl-carrier protein + Long-chain fatty acid <=> Long-chain acyl-[acyl-carrier protein]. ATP + Long-chain fatty acid + Acyl-carrier protein <=> AMP + Diphosphate + Long-chain acyl-[acyl-carrier protein] (R01406, EC 6.2.1.20). Catalysed by acyl-[acyl-carrier-protein]-phospholipid O-acyltransferase / long-chain-fatty-acid--[acyl-carrier-protein] ligase: aas (Mal48_04340).
- Aldehyde <=> Fatty acid. Aldehyde + NAD+ + H2O <=> Fatty acid + NADH + H+ (R00631, EC 1.2.1.3). Catalysed by aldehyde dehydrogenase (NAD+): betB (Mal48_13730).

The pathway described above: Fatty acid degradation - Thalassoglobus polymorphus
KEGG pathway tpol00071
Class: Metabolism > Lipid metabolism
